Path2Models BMID000000141970: Phenylalanine metabolism
Organism: Cryptosporidium hominis TU502
2 reactions and 2 genes.
The model assigns no subsystems; reactions are grouped by the KEGG pathway of their KEGG reaction, so a group may be only a fragment of its pathway. Arrows are two-way because the pipeline did not curate directions.

- H(+) + NADH(2-) + acetyl-CoA(4-) <=> CoA + acetaldehyde + NAD(+) in the intracellular. acetaldehyde:NAD+ oxidoreductase (CoA-acetylating) (EC 1.2.1.10), encoded by Chro.80199 [Chro_80199].
- H(+) + NADH(2-) + 3-oxoadipyl-CoA(5-) <=> 3-hydroxyadipyl-CoA + NAD(+) in the intracellular. (S)-3-hydroxyacyl-CoA:NAD+ oxidoreductase (EC 1.1.1.157, 1.1.1.35), encoded by Chro.30048 [Chro_30048].